Valine, leucine and isoleucine biosynthesis - Lysobacter soli
KEGG pathway lsol00290
Organism: Lysobacter soli (Prokaryotes > Bacteria > other Gammaproteobacteria > Lysobacter)
The steps and any description are KEGG's general ones. This genome's genes are matched to them by orthology.
Class: Metabolism > Amino acid metabolism

[Valine/isoleucine biosynthesis, pyruvate => valine / 2-oxobutanoate => isoleucine (module M00019, complete in this genome)]
Step 1: Pyruvate => (S)-2-Acetolactate. (S)-2-Acetolactate + CO2 <=> 2 Pyruvate (R00226, EC 2.2.1.6). Catalysed by acetolactate synthase I/II/III large subunit: GOY17_16260; acetolactate synthase II small subunit: GOY17_16265.
Step 2: (S)-2-Acetolactate <=> 3-Hydroxy-3-methyl-2-oxobutanoic acid (R05071, EC 1.1.1.86). Catalysed by ketol-acid reductoisomerase: ilvC (GOY17_16255).
Step 3: 3-Hydroxy-3-methyl-2-oxobutanoic acid <=> (R)-2,3-Dihydroxy-3-methylbutanoate. (R)-2,3-Dihydroxy-3-methylbutanoate + NADP+ <=> 3-Hydroxy-3-methyl-2-oxobutanoic acid + NADPH + H+ (R04440, EC 1.1.1.86). Catalysed by ketol-acid reductoisomerase: ilvC.
Alternative to steps 2-3: (S)-2-Acetolactate => (R)-2,3-Dihydroxy-3-methylbutanoate. (R)-2,3-Dihydroxy-3-methylbutanoate + NADP+ <=> (S)-2-Acetolactate + NADPH + H+ (R04439, EC 1.1.1.86). Catalysed by ketol-acid reductoisomerase: ilvC.
Step 4: (R)-2,3-Dihydroxy-3-methylbutanoate => 3-Methyl-2-oxobutanoic acid. (R)-2,3-Dihydroxy-3-methylbutanoate <=> 3-Methyl-2-oxobutanoic acid + H2O (R04441, EC 4.2.1.9). Catalysed by dihydroxy-acid dehydratase: GOY17_16250.
Step 5: 3-Methyl-2-oxobutanoic acid => L-Valine. L-Valine + 2-Oxoglutarate <=> 3-Methyl-2-oxobutanoic acid + L-Glutamate (R01214, EC 2.6.1.42). Catalysed by branched-chain amino acid aminotransferase: GOY17_16270, GOY17_15215.
Step 6: New starting compound: 2-Oxobutanoate => (S)-2-Aceto-2-hydroxybutanoate. Pyruvate + 2-Oxobutanoate <=> (S)-2-Aceto-2-hydroxybutanoate + CO2 (R08648, EC 2.2.1.6). Catalysed by acetolactate synthase I/II/III large subunit: GOY17_16260; acetolactate synthase II small subunit: GOY17_16265.
Step 7: (S)-2-Aceto-2-hydroxybutanoate <=> (R)-3-Hydroxy-3-methyl-2-oxopentanoate (R05069, EC 1.1.1.86). Catalysed by ketol-acid reductoisomerase: ilvC.
Step 8: (R)-3-Hydroxy-3-methyl-2-oxopentanoate <=> (R)-2,3-Dihydroxy-3-methylpentanoate. (R)-2,3-Dihydroxy-3-methylpentanoate + NADP+ <=> (R)-3-Hydroxy-3-methyl-2-oxopentanoate + NADPH + H+ (R05068, EC 1.1.1.86). Catalysed by ketol-acid reductoisomerase: ilvC.
Step 9: (R)-2,3-Dihydroxy-3-methylpentanoate => (S)-3-Methyl-2-oxopentanoic acid. (R)-2,3-Dihydroxy-3-methylpentanoate <=> (S)-3-Methyl-2-oxopentanoic acid + H2O (R05070, EC 4.2.1.9). Catalysed by dihydroxy-acid dehydratase: GOY17_16250.
Step 10: (S)-3-Methyl-2-oxopentanoic acid => L-Isoleucine. L-Isoleucine + 2-Oxoglutarate <=> (S)-3-Methyl-2-oxopentanoic acid + L-Glutamate (R02199, EC 2.6.1.42). Catalysed by branched-chain amino acid aminotransferase: GOY17_16270, GOY17_15215.

[Leucine biosynthesis, 2-oxoisovalerate => 2-oxoisocaproate (module M00432, complete in this genome)]
Step 1: 3-Methyl-2-oxobutanoic acid + Acetyl-CoA => alpha-Isopropylmalate. alpha-Isopropylmalate + CoA <=> Acetyl-CoA + 3-Methyl-2-oxobutanoic acid + H2O (R01213, EC 2.3.3.13). Catalysed by 2-isopropylmalate synthase: GOY17_16280.
Step 2: alpha-Isopropylmalate <=> (2R,3S)-3-Isopropylmalate. alpha-Isopropylmalate <=> 2-Isopropylmaleate + H2O (R03968, EC 4.2.1.33). Catalysed by 3-isopropylmalate/(R)-2-methylmalate dehydratase large subunit: leuC (GOY17_16285); 3-isopropylmalate/(R)-2-methylmalate dehydratase small subunit: leuD (GOY17_16290). Then: (2R,3S)-3-Isopropylmalate <=> 2-Isopropylmaleate + H2O (R04001, EC 4.2.1.33). Catalysed by 3-isopropylmalate/(R)-2-methylmalate dehydratase large subunit: leuC; 3-isopropylmalate/(R)-2-methylmalate dehydratase small subunit: leuD.
Step 3: (2R,3S)-3-Isopropylmalate => 4-Methyl-2-oxopentanoate. (2R,3S)-3-Isopropylmalate + NAD+ <=> (2S)-2-Isopropyl-3-oxosuccinate + NADH + H+ (R04426, EC 1.1.1.85). Catalysed by 3-isopropylmalate dehydrogenase: leuB (GOY17_16295). Then: 4-Methyl-2-oxopentanoate + CO2 <=> (2S)-2-Isopropyl-3-oxosuccinate (R01652). Non-enzymatic.

[Isoleucine biosynthesis, pyruvate => 2-oxobutanoate (module M00535, partly present)]
Step 1: Pyruvate => (R)-2-Methylmalate. Reaction R07399. No gene is listed for this step.
Step 2: (R)-2-Methylmalate => 2-Methylmaleate. (R)-2-Methylmalate <=> 2-Methylmaleate + H2O (R03896, EC 4.2.1.35). Catalysed by 3-isopropylmalate/(R)-2-methylmalate dehydratase large subunit: leuC; 3-isopropylmalate/(R)-2-methylmalate dehydratase small subunit: leuD.
Step 3: 2-Methylmaleate => D-erythro-3-Methylmalate. 2-Methylmaleate + H2O <=> D-erythro-3-Methylmalate (R03898, EC 4.2.1.35). Catalysed by 3-isopropylmalate/(R)-2-methylmalate dehydratase large subunit: leuC; 3-isopropylmalate/(R)-2-methylmalate dehydratase small subunit: leuD.
Step 4: D-erythro-3-Methylmalate => 2-Oxobutanoate. 2-Oxobutanoate + CO2 + NADH + H+ <=> D-erythro-3-Methylmalate + NAD+ (R00994, EC 1.1.1.85). Catalysed by 3-isopropylmalate dehydrogenase: leuB.

[Further reactions]
L-Threonine => 2-Oxobutanoate. L-Threonine <=> 2-Oxobutanoate + Ammonia (R00996, EC 4.3.1.19). Catalysed by threonine dehydratase: GOY17_00435, GOY17_16275.
3-Methyl-2-oxobutanoic acid <=> L-Valine. L-Valine + Pyruvate <=> 3-Methyl-2-oxobutanoic acid + L-Alanine (R01215, EC 2.6.1.66). Catalysed by alanine-synthesizing transaminase: GOY17_17360.
3-Methyl-2-oxobutanoic acid => L-Valine. L-Valine + H2O + NAD+ <=> 3-Methyl-2-oxobutanoic acid + Ammonia + NADH + H+ (R01434, EC 1.4.1.9). Catalysed by leucine dehydrogenase: GOY17_11875.
(S)-3-Methyl-2-oxopentanoic acid => L-Isoleucine. L-Isoleucine + NAD+ + H2O <=> (S)-3-Methyl-2-oxopentanoic acid + Ammonia + NADH + H+ (R02196, EC 1.4.1.9). Catalysed by leucine dehydrogenase: GOY17_11875.
L-Leucine <=> 4-Methyl-2-oxopentanoate. L-Leucine + H2O + NAD+ <=> 4-Methyl-2-oxopentanoate + Ammonia + NADH + H+ (R01088, EC 1.4.1.9). Catalysed by leucine dehydrogenase: GOY17_11875.
L-Leucine <=> 4-Methyl-2-oxopentanoate. L-Leucine + 2-Oxoglutarate <=> 4-Methyl-2-oxopentanoate + L-Glutamate (R01090, EC 2.6.1.42). Catalysed by branched-chain amino acid aminotransferase: GOY17_16270, GOY17_15215.

[Modules complete in this genome]
Valine/isoleucine biosynthesis, pyruvate => valine / 2-oxobutanoate => isoleucine (M00019)
Isoleucine biosynthesis, threonine => 2-oxobutanoate => isoleucine (M00570)
Leucine biosynthesis, 2-oxoisovalerate => 2-oxoisocaproate (M00432)
